Amino sugar and nucleotide sugar metabolism - Kitasatospora sp. MMS16-BH015
KEGG pathway kit00520
Organism: Kitasatospora sp. MMS16-BH015 (Prokaryotes > Bacteria > Actinomycetota > Kitasatospora)
The steps and any description are KEGG's general ones. This genome's genes are matched to them by orthology.
Only part of this genome's gene assignments is listed here.
Class: Metabolism > Glycan biosynthesis and metabolism

UDP-MurNAc biosynthesis, Fru-6P => UDP-MurNAc (module M00995, complete in this genome)
Step 1: D-Fructose 6-phosphate => D-Glucosamine 6-phosphate. L-Glutamine + D-Fructose 6-phosphate <=> L-Glutamate + D-Glucosamine 6-phosphate (R00768, EC 2.6.1.16). Catalysed by glutamine---fructose-6-phosphate transaminase (isomerizing): CFP65_0722, CFP65_2923, CFP65_4904, CFP65_6906.
Step 2: D-Glucosamine 6-phosphate <=> alpha-D-Glucosamine 1-phosphate. alpha-D-Glucosamine 1-phosphate <=> D-Glucosamine 6-phosphate (R02060, EC 5.4.2.10). Catalysed by phosphoglucosamine mutase: CFP65_2925.
Step 3: alpha-D-Glucosamine 1-phosphate => N-Acetyl-alpha-D-glucosamine 1-phosphate. Acetyl-CoA + alpha-D-Glucosamine 1-phosphate <=> CoA + N-Acetyl-alpha-D-glucosamine 1-phosphate (R05332, EC 2.3.1.157). Catalysed by bifunctional UDP-N-acetylglucosamine pyrophosphorylase / glucosamine-1-phosphate N-acetyltransferase: CFP65_4624.
Step 4: N-Acetyl-alpha-D-glucosamine 1-phosphate => UDP-N-acetyl-alpha-D-glucosamine. UTP + N-Acetyl-alpha-D-glucosamine 1-phosphate <=> Diphosphate + UDP-N-acetyl-alpha-D-glucosamine (R00416, EC 2.7.7.23). Catalysed by bifunctional UDP-N-acetylglucosamine pyrophosphorylase / glucosamine-1-phosphate N-acetyltransferase: CFP65_4624.
Step 5: UDP-N-acetyl-alpha-D-glucosamine => UDP-N-acetyl-3-(1-carboxyvinyl)-D-glucosamine. Phosphoenolpyruvate + UDP-N-acetyl-alpha-D-glucosamine <=> UDP-N-acetyl-3-(1-carboxyvinyl)-D-glucosamine + Orthophosphate (R00660, EC 2.5.1.7). Catalysed by UDP-N-acetylglucosamine 1-carboxyvinyltransferase: CFP65_2684, CFP65_3475, CFP65_4462, CFP65_7591.
Step 6: UDP-N-acetyl-3-(1-carboxyvinyl)-D-glucosamine => UDP-N-acetylmuramate. UDP-N-acetylmuramate + NAD+ <=> UDP-N-acetyl-3-(1-carboxyvinyl)-D-glucosamine + NADH + H+ (R03191, EC 1.3.1.98). Catalysed by UDP-N-acetylmuramate dehydrogenase: CFP65_3001. Alternatively: UDP-N-acetylmuramate + NADP+ <=> UDP-N-acetyl-3-(1-carboxyvinyl)-D-glucosamine + NADPH + H+ (R03192, EC 1.3.1.98). Catalysed by UDP-N-acetylmuramate dehydrogenase: CFP65_3001.

GDP-Man biosynthesis, Fru-6P => GDP-Man (module M01000, complete in this genome)
Step 1: D-Fructose 6-phosphate <=> D-Mannose 6-phosphate. D-Mannose 6-phosphate <=> D-Fructose 6-phosphate (R00772, EC 5.3.1.8). Catalysed by mannose-6-phosphate isomerase: CFP65_3732.
Step 2: D-Mannose 6-phosphate <=> D-Mannose 1-phosphate (R01818, EC 5.4.2.8). Catalysed by phosphomannomutase: CFP65_2732, CFP65_2790, CFP65_3731; mannose-1-phosphate guanylyltransferase / phosphomannomutase: CFP65_6774.
Step 3: D-Mannose 1-phosphate <=> GDP-mannose. GTP + D-Mannose 1-phosphate <=> Diphosphate + GDP-mannose (R00885, EC 2.7.7.13). Catalysed by mannose-1-phosphate guanylyltransferase: CFP65_3648, CFP65_5843; mannose-1-phosphate guanylyltransferase / phosphomannomutase: CFP65_6774.

UDP-Gal biosynthesis, Gal => UDP-Gal (module M00554, complete in this genome)
Step 1: alpha-D-Galactose => alpha-D-Galactose 1-phosphate. ATP + alpha-D-Galactose <=> ADP + alpha-D-Galactose 1-phosphate (R01092, EC 2.7.1.6). Catalysed by galactokinase: CFP65_4612, CFP65_5854.
Step 2: alpha-D-Galactose 1-phosphate <=> UDP-alpha-D-galactose. UDP-glucose + alpha-D-Galactose 1-phosphate <=> D-Glucose 1-phosphate + UDP-alpha-D-galactose (R00955, EC 2.7.7.12). Catalysed by UDPglucose--hexose-1-phosphate uridylyltransferase: CFP65_4610.

UDP-Glc biosynthesis, Glc => UDP-Glc (module M00549, partly present)
Step 1: alpha-D-Glucose => alpha-D-Glucose 6-phosphate. ATP + alpha-D-Glucose <=> ADP + alpha-D-Glucose 6-phosphate (R01786, EC 2.7.1.2). Catalysed by glucokinase: CFP65_1918, CFP65_4367, CFP65_5839, CFP65_6383, CFP65_7396, CFP65_7576. Alternatively: Polyphosphate + alpha-D-Glucose <=> Polyphosphate + alpha-D-Glucose 6-phosphate (R02189, EC 2.7.1.63). Catalysed by polyphosphate glucokinase: CFP65_4748.
Step 2: alpha-D-Glucose 6-phosphate <=> D-Glucose 1-phosphate. Reaction R00959.
Step 3: D-Glucose 1-phosphate <=> UDP-glucose. UTP + D-Glucose 1-phosphate <=> Diphosphate + UDP-glucose (R00289, EC 2.7.7.9). Catalysed by UTP--glucose-1-phosphate uridylyltransferase: CFP65_4538.

Further reactions
- UDP-glucose => UDP-glucuronate. UDP-glucose + H2O + 2 NAD+ <=> UDP-glucuronate + 2 NADH + 2 H+ (R00286, EC 1.1.1.22). Catalysed by UDPglucose 6-dehydrogenase: CFP65_2755.
- UDP-glucose <=> UDP-alpha-D-galactose (R00291, EC 5.1.3.2). Catalysed by UDP-glucose 4-epimerase: CFP65_3156, CFP65_4391, CFP65_4611, CFP65_4635, CFP65_6682.
- UDP-N-acetyl-alpha-D-glucosamine <=> UDP-N-acetyl-D-mannosamine (R00420, EC 5.1.3.14). Catalysed by UDP-N-acetylglucosamine 2-epimerase (non-hydrolysing): CFP65_2384.
- Chitin => N-Acetyl-D-glucosamine. Chitin + H2O <=> N-Acetyl-D-glucosamine + Chitin (R01206, EC 3.2.1.14). Catalysed by chitinase: CFP65_0254, CFP65_2154, CFP65_2406, CFP65_2605, CFP65_6130, CFP65_6266, CFP65_6606, CFP65_6674.
- N-Acetyl-D-glucosamine 6-phosphate => D-Glucosamine 6-phosphate. N-Acetyl-D-glucosamine 6-phosphate + H2O <=> D-Glucosamine 6-phosphate + Acetate (R02059, EC 3.5.1.25). Catalysed by N-acetylglucosamine-6-phosphate deacetylase: CFP65_4366.
- N-Acetyl-D-glucosamine => N-Acetyl-D-glucosamine 6-phosphate. Protein N(pi)-phospho-L-histidine + N-Acetyl-D-glucosamine <=> Protein histidine + N-Acetyl-D-glucosamine 6-phosphate (R05199, EC 2.7.1.193). Catalysed by sugar PTS system EIIA component: CFP65_6771; N-acetylglucosamine PTS system EIICBA or EIICB component: CFP65_2611, CFP65_2612, CFP65_2613.
- Chitosan => D-Glucosaminide. Chitosan + H2O <=> D-Glucosaminide + Chitosan (R02833, EC 3.2.1.132). Catalysed by chitosanase: CFP65_1163.
- Chitin => Chitobiose. Chitin + H2O <=> Chitobiose + Chitin (R02334, EC 3.2.1.14). Catalysed by chitinase: CFP65_0254, CFP65_2154, CFP65_2406, CFP65_2605, CFP65_6130, CFP65_6266, CFP65_6606, CFP65_6674.
- Chitobiose => N-Acetyl-D-glucosamine. Chitobiose + H2O <=> 2 N-Acetyl-D-glucosamine (R00022, EC 3.2.1.52). Catalysed by beta-N-acetylhexosaminidase: CFP65_1915, CFP65_4902; hexosaminidase: CFP65_2681, CFP65_7454.
- N-Acetylmuramate => N-Acetylmuramic acid 6-phosphate. N-Acetylmuramate + Protein N(pi)-phospho-L-histidine <=> N-Acetylmuramic acid 6-phosphate + Protein histidine (R08559, EC 2.7.1.192). Catalysed by sugar PTS system EIIA component: CFP65_6771.
- alpha-D-Glucose 6-phosphate <=> beta-D-Fructose 6-phosphate (R02740, EC 5.3.1.9). Catalysed by glucose-6-phosphate isomerase: CFP65_2520.
- alpha-D-Glucose 6-phosphate <=> D-Fructose 6-phosphate (R13199, EC 5.3.1.9). Catalysed by glucose-6-phosphate isomerase: CFP65_2520.
- D-Glucose 1-phosphate => dTDP-glucose. dTTP + D-Glucose 1-phosphate <=> Diphosphate + dTDP-glucose (R02328, EC 2.7.7.24). Catalysed by glucose-1-phosphate thymidylyltransferase: CFP65_2970.
- 1,4-beta-D-Xylan => D-Xylose. D-Xylose + 1,4-beta-D-Xylan <=> 1,4-beta-D-Xylan + H2O (R01433, EC 3.2.1.37). Catalysed by xylan 1,4-beta-xylosidase: CFP65_7208.
- Arabinan => L-Arabinose. Arabinan + H2O <=> Arabinan + L-Arabinose (R01762, EC 3.2.1.55). Catalysed by alpha-L-arabinofuranosidase: CFP65_7179; non-reducing end alpha-L-arabinofuranosidase: CFP65_7221, CFP65_7255, CFP65_7258, CFP65_7375.
- D-Fructose => D-Fructose 6-phosphate. ATP + D-Fructose <=> ADP + D-Fructose 6-phosphate (R00760, EC 2.7.1.4). Catalysed by fructokinase: CFP65_3234.
- D-Glucose => alpha-D-Glucose 6-phosphate. Protein N(pi)-phospho-L-histidine + D-Glucose <=> Protein histidine + alpha-D-Glucose 6-phosphate (R02738, EC 2.7.1.199). Catalysed by sugar PTS system EIIA component: CFP65_6771.

Modules complete in this genome
- UDP-Gal biosynthesis, Gal => UDP-Gal (M00554)
- UDP-GlcNAc biosynthesis, prokaryotes, Fru-6P => UDP-GlcNAc (M00909)
- UDP-MurNAc biosynthesis, Fru-6P => UDP-MurNAc (M00995)
- GDP-Man biosynthesis, Fru-6P => GDP-Man (M01000)
